Organism: Mycobacterium timonense. Proteins placed by automatic annotation (unreviewed entries).

Member: aconitate hydratase (EC 4.2.1.3); 2-methylisocitrate dehydratase (EC 4.2.1.99). Genes: acn (MTIM_23920, A0A7I9Z6H7)
  citrate = D-threo-isocitrate [RHEA:10336]
  (2S,3R)-3-hydroxybutane-1,2,3-tricarboxylate = 2-methyl-cis-aconitate + H2O [RHEA:17941]
Member: methylisocitrate lyase (EC 4.1.3.30). Genes: prpB (MTIM_50260, A0A7I9ZEU8)
  (2S,3R)-3-hydroxybutane-1,2,3-tricarboxylate = pyruvate + succinate [RHEA:16809]
Member: 2-methylisocitrate dehydratase (EC 4.2.1.99). Genes: leuC (MTIM_29180, A0A7I9Z833)
  (2S,3R)-3-hydroxybutane-1,2,3-tricarboxylate = 2-methyl-cis-aconitate + H2O [RHEA:17941]

Pathway: propanoate degradation (organic acid metabolism) in Mycobacterium timonense.
